7,8-dihydroneopterin triphosphate biosynthesis in Streptomyces aidingensis

Class: Cofactor biosynthesis. Proteins placed by automatic annotation (unreviewed entries).

Sub-pathway: 7,8-dihydroneopterin triphosphate from GTP
Step 1 of 1: GTP cyclohydrolase I (EC 3.5.4.16). Genes: folE (SAMN05421773_112156, A0A1I1R9B0)
  GTP + H2O = 7,8-dihydroneopterin 3'-triphosphate + formate + H(+) [RHEA:17473]
